Glycolysis in Microbulbifer marinus

Class: Carbohydrate degradation. Proteins placed by automatic annotation (unreviewed entries).

Sub-pathway: D-glyceraldehyde 3-phosphate and glycerone phosphate from D-glucose
Step 2 of 4: glucose-6-phosphate isomerase (EC 5.3.1.9). Genes: pgi (SAMN05216562_1360, A0A1H3X895), pgi (SAMN05216562_2673, A0A1H4ABC6)
  alpha-D-glucose 6-phosphate = beta-D-fructose 6-phosphate [RHEA:11816]
Step 3 of 4: diphosphate--fructose-6-phosphate 1-phosphotransferase (EC 2.7.1.90). Genes: pfp (SAMN05216562_1450, A0A1H3XB71)
  beta-D-fructose 6-phosphate + diphosphate = beta-D-fructose 1,6-bisphosphate + phosphate + H(+) [RHEA:13613]
Step 4 of 4: fructose-bisphosphate aldolase (EC 4.1.2.13). Genes: SAMN05216562_1836 (A0A1H3YKY8), SAMN05216562_3370 (A0A1H4BNK4)
  beta-D-fructose 1,6-bisphosphate = D-glyceraldehyde 3-phosphate + dihydroxyacetone phosphate [RHEA:14729]

Sub-pathway: D-glyceraldehyde 3-phosphate from glycerone phosphate
Step 1 of 1: triose-phosphate isomerase (EC 5.3.1.1). Genes: tpiA (SAMN05216562_1551, A0A1H3XHF4)
  D-glyceraldehyde 3-phosphate = dihydroxyacetone phosphate [RHEA:18585]

Sub-pathway: pyruvate from D-glyceraldehyde 3-phosphate
Step 2 of 5: phosphoglycerate kinase (EC 2.7.2.3). Genes: pgk (SAMN05216562_1837, A0A1H3YML6)
  (2R)-3-phosphoglycerate + ATP = (2R)-3-phospho-glyceroyl phosphate + ADP [RHEA:14801]
Step 3 of 5: phosphoglycerate mutase (2,3-diphosphoglycerate-dependent) (EC 5.4.2.11); phosphoglycerate mutase (2,3-diphosphoglycerate-independent) (EC 5.4.2.12). Genes: gpmI (SAMN05216562_1904, A0A1H3YPM6)
  (2R)-2-phosphoglycerate = (2R)-3-phosphoglycerate [RHEA:15901]
Step 4 of 5: phosphopyruvate hydratase (EC 4.2.1.11). Genes: eno (SAMN05216562_2448, A0A1H3ZZI6)
  (2R)-2-phosphoglycerate = phosphoenolpyruvate + H2O [RHEA:10164]
Step 5 of 5: pyruvate kinase (EC 2.7.1.40). Genes: SAMN05216562_1354 (A0A1H3X5K3), SAMN05216562_1895 (A0A1H3YQG7)
  pyruvate + ATP = phosphoenolpyruvate + ADP + H(+) [RHEA:18157]
